One subsystem of AGORA2 Dorea formicigenerans ERR2221257, a genome-scale metabolic model of Dorea formicigenerans ERR2221257, version 2.01: 23 reactions and 13 genes.

reaction | equation | compartment | EC | gene rule | PMID
4-amino-4-deoxychorismate synthase | chorismate + L-glutamine -> 4-amino-4-deoxychorismate + L-glutamate | cytosol | 2.6.1.85 | - | -
4-aminobenzoate synthase | 4-amino-4-deoxychorismate -> 4-Aminobenzoate + H+ + Pyruvate | cytosol | 4.1.3.38 | - | -
dihydropteroate synthase | 2-Amino-4-hydroxy-6-hydroxymethyl-7,8-dihydropteridine + 4-Aminobenzoate -> Dihydropteroate + H2O | cytosol | 2.5.1.15 | ERR2221257.contigs.RAST.CDS.796 | -
dihydrofolate synthase | ATP + Dihydropteroate + L-glutamate -> ADP + 7,8-Dihydrofolate + H+ + phosphate | cytosol | 6.3.2.12 | (ERR2221257.contigs.RAST.CDS.793 or ERR2221257.contigs.RAST.CDS.2662) and (ERR2221257.contigs.RAST.CDS.2662 or ERR2221257.contigs.RAST.CDS.793) | -
dihydrofolate reductase | 7,8-Dihydrofolate + NADP+ <-> Folate + NADPH | cytosol | 1.5.1.3 | ERR2221257.contigs.RAST.CDS.3170 | -
Dihydrofolate Reductase | 7,8-Dihydrofolate + H+ + NADPH <-> NADP+ + 5,6,7,8-Tetrahydrofolate | cytosol | 1.5.1.3 | ERR2221257.contigs.RAST.CDS.3170 | -
TetrahydrofolateL-glutamate gamma-ligase (ADP-forming) | ATP + L-glutamate + 5,6,7,8-Tetrahydrofolate -> ADP + H+ + phosphate + Tetrahydrofolyl-[Glu](2) | cytosol | 6.3.2.17 | (ERR2221257.contigs.RAST.CDS.793 or ERR2221257.contigs.RAST.CDS.2662) and (ERR2221257.contigs.RAST.CDS.2662 or ERR2221257.contigs.RAST.CDS.793) | -
Formate-Tetrahydrofolate Ligase | ATP + Formate + 5,6,7,8-Tetrahydrofolate -> 10-Formyltetrahydrofolate + ADP + phosphate | cytosol | 6.3.2.17 | ERR2221257.contigs.RAST.CDS.3232 | -
Folylpolyglutamate Synthetase (10Fthf) | 10-Formyltetrahydrofolate + ATP + 4 L-glutamate -> 10-formyltetrahydrofolate-[Glu](5) + ADP + 3 H2O + H+ + phosphate | cytosol | 6.3.2.17 | (ERR2221257.contigs.RAST.CDS.793 or ERR2221257.contigs.RAST.CDS.2662) and (ERR2221257.contigs.RAST.CDS.793 or ERR2221257.contigs.RAST.CDS.2662) | -
Methenyltetrahydrofolate Cyclohydrolase | H2O + 5,10-Methenyltetrahydrofolate <-> 10-Formyltetrahydrofolate + H+ | cytosol | 3.5.4.9 | ERR2221257.contigs.RAST.CDS.3232 or (ERR2221257.contigs.RAST.CDS.216 and ERR2221257.contigs.RAST.CDS.216) | -
dihydropteroate synthase | 2-Amino-4-hydroxy-6-hydroxymethyl-7,8-dihydropteridine diphosphate + 4-Aminobenzoate -> Dihydropteroate + Diphosphate | cytosol | 2.5.1.15 | ERR2221257.contigs.RAST.CDS.796 | -
alkaline phosphatase (Dihydroneopterin) | 7,8-dihydroneopterin 3-triphosphate(4-) + 3 H2O -> Dihydroneopterin + 2 H+ + 3 phosphate | cytosol | 3.1.3.1 | ERR2221257.contigs.RAST.CDS.795 | -
dihydroneopterin aldolase | Dihydroneopterin -> 2-Amino-4-hydroxy-6-hydroxymethyl-7,8-dihydropteridine + glycolaldehyde | cytosol | 4.1.2.25 | ERR2221257.contigs.RAST.CDS.797 | -
2-amino-4-hydroxy-6-hydroxymethyldihydropteridine diphosphokinase | 2-Amino-4-hydroxy-6-hydroxymethyl-7,8-dihydropteridine + ATP -> 2-Amino-4-hydroxy-6-hydroxymethyl-7,8-dihydropteridine diphosphate + AMP + H+ | cytosol | 2.7.6.3 | ERR2221257.contigs.RAST.CDS.797 | -
Meso-diaminopimelate D-dehydrogenase | meso-2,6-Diaminoheptanedioate + H2O + NADP+ <-> H+ + L-2-Amino-6-oxopimelate + NADPH + Ammonium | cytosol | 1.4.1.16 | ERR2221257.contigs.RAST.CDS.2383 | -
Formiminotetrahydrofolate Cyclodeaminase (Ec 4.3.1.4) | 5-Formiminotetrahydrofolate + 2 H+ <-> 5,10-Methenyltetrahydrofolate + Ammonium | cytosol | 3.2.1.18 | ERR2221257.contigs.RAST.CDS.217 | -
Methylenetetrahydrofolate Dehydrogenase (NADP) | 5,10-Methylenetetrahydrofolate + NADP+ <-> 5,10-Methenyltetrahydrofolate + NADPH | cytosol | 1.5.1.5 | ERR2221257.contigs.RAST.CDS.216 and ERR2221257.contigs.RAST.CDS.216 | -
5-Formethyltetrahydrofolate Cyclo-Ligase | 5-formyltetrahydrofolate(2-) + ATP -> ADP + 5,10-Methenyltetrahydrofolate + phosphate | cytosol | 6.3.3.2 | ERR2221257.contigs.RAST.CDS.2862 | -
methylenetetrahydrofolate reductase NADPH2 | 5-Methyltetrahydrofolate + NADP+ <-> 2 H+ + 5,10-Methylenetetrahydrofolate + NADPH | cytosol | 1.5.1.20 | ERR2221257.contigs.RAST.CDS.1580 | -
GTP 7, 8-8, 9-Dihydrolase | GTP + H2O -> Formamidopyrimidine nucleoside triphosphate | cytosol | 3.5.4.16 | ERR2221257.contigs.RAST.CDS.794 | -
Formamidopyrimidine Nucleoside Triphosphate 7, 8-8, 9-Dihydrolase | Formamidopyrimidine nucleoside triphosphate + H2O -> 2,5-Diaminopyrimidine nucleoside triphosphate + Formate + H+ | cytosol | 3.5.4.16 | ERR2221257.contigs.RAST.CDS.794 | -
GTP 7, 8-8, 9-Dihydrolase | 2,5-Diaminopyrimidine nucleoside triphosphate -> 2,5-Diamino-6-(5-triphosphoryl-3,4-trihydroxy-2-oxopentyl)- amino-4-oxopyrimidine | cytosol | 3.5.4.16 | ERR2221257.contigs.RAST.CDS.794 | -
2-Amino-4-Hydroxy-6- (Erythro-1, 2, 3-Trihydroxypropyl) Dihydropteridine Triphosphate 7, 8-8, 9-Dihydrolase | 7,8-dihydroneopterin 3-triphosphate(4-) + H2O -> 2,5-Diamino-6-(5-triphosphoryl-3,4-trihydroxy-2-oxopentyl)- amino-4-oxopyrimidine | cytosol | 3.5.4.16 | ERR2221257.contigs.RAST.CDS.794 | -

Subsystem: Folate metabolism